Secondary metabolism > phenolics > p-coumaroyl-CoA biosynthesis > cinnamate 4-hydroxylase (C4H)
Digitaria exilis, MapMan bin assignment (PLAZA 5.0)

Identifier: 9.2.1.2
Parent bin: Secondary metabolism > phenolics > p-coumaroyl-CoA biosynthesis

Genes assigned to this bin (4):
Dexi3B01G0028490, Dexi3A01G0027510, Dexi5A01G0030770, Dexi5B01G0031050
